# Amino sugar and nucleotide sugar metabolism - Aeromonas caviae
KEGG pathway acav00520
Organism: Aeromonas caviae (Prokaryotes > Bacteria > other Gammaproteobacteria > Aeromonas)
Genes are placed on KEGG's reference pathway by orthology. The organism may not use every step.
Only part of this genome's gene assignments is listed here.
Class: Metabolism > Glycan biosynthesis and metabolism

## UDP-MurNAc biosynthesis, Fru-6P => UDP-MurNAc (module M00995, complete in this genome)
1) D-Fructose 6-phosphate => D-Glucosamine 6-phosphate. L-Glutamine + D-Fructose 6-phosphate <=> L-Glutamate + D-Glucosamine 6-phosphate (R00768, EC 2.6.1.16). Catalysed by glutamine---fructose-6-phosphate transaminase (isomerizing): glmS (VI35_21075).
2) D-Glucosamine 6-phosphate <=> alpha-D-Glucosamine 1-phosphate. alpha-D-Glucosamine 1-phosphate <=> D-Glucosamine 6-phosphate (R02060, EC 5.4.2.10). Catalysed by phosphoglucosamine mutase: VI35_04855.
3) alpha-D-Glucosamine 1-phosphate => N-Acetyl-alpha-D-glucosamine 1-phosphate. Acetyl-CoA + alpha-D-Glucosamine 1-phosphate <=> CoA + N-Acetyl-alpha-D-glucosamine 1-phosphate (R05332, EC 2.3.1.157). Catalysed by bifunctional UDP-N-acetylglucosamine pyrophosphorylase / glucosamine-1-phosphate N-acetyltransferase: glmU (VI35_21105).
4) N-Acetyl-alpha-D-glucosamine 1-phosphate => UDP-N-acetyl-alpha-D-glucosamine. UTP + N-Acetyl-alpha-D-glucosamine 1-phosphate <=> Diphosphate + UDP-N-acetyl-alpha-D-glucosamine (R00416, EC 2.7.7.23). Catalysed by bifunctional UDP-N-acetylglucosamine pyrophosphorylase / glucosamine-1-phosphate N-acetyltransferase: glmU.
5) UDP-N-acetyl-alpha-D-glucosamine => UDP-N-acetyl-3-(1-carboxyvinyl)-D-glucosamine. Phosphoenolpyruvate + UDP-N-acetyl-alpha-D-glucosamine <=> UDP-N-acetyl-3-(1-carboxyvinyl)-D-glucosamine + Orthophosphate (R00660, EC 2.5.1.7). Catalysed by UDP-N-acetylglucosamine 1-carboxyvinyltransferase: murA (VI35_01770).
6) UDP-N-acetyl-3-(1-carboxyvinyl)-D-glucosamine => UDP-N-acetylmuramate. UDP-N-acetylmuramate + NAD+ <=> UDP-N-acetyl-3-(1-carboxyvinyl)-D-glucosamine + NADH + H+ (R03191, EC 1.3.1.98). Catalysed by UDP-N-acetylmuramate dehydrogenase: VI35_01250. Alternatively: UDP-N-acetylmuramate + NADP+ <=> UDP-N-acetyl-3-(1-carboxyvinyl)-D-glucosamine + NADPH + H+ (R03192, EC 1.3.1.98). Catalysed by UDP-N-acetylmuramate dehydrogenase: VI35_01250.

## UDP-Glc biosynthesis, Glc => UDP-Glc (module M00549, complete in this genome)
1) alpha-D-Glucose => alpha-D-Glucose 6-phosphate. ATP + alpha-D-Glucose <=> ADP + alpha-D-Glucose 6-phosphate (R01786, EC 2.7.1.2). Catalysed by glucokinase: VI35_13910. Alternatively: Polyphosphate + alpha-D-Glucose <=> Polyphosphate + alpha-D-Glucose 6-phosphate (R02189, EC 2.7.1.63). Catalysed by polyphosphate glucokinase: VI35_16620.
2) alpha-D-Glucose 6-phosphate <=> D-Glucose 1-phosphate. D-Glucose 1-phosphate <=> alpha-D-Glucose 6-phosphate (R00959, EC 5.4.2.2). Catalysed by phosphoglucomutase: VI35_06585.
3) D-Glucose 1-phosphate <=> UDP-glucose. UTP + D-Glucose 1-phosphate <=> Diphosphate + UDP-glucose (R00289, EC 2.7.7.9). Catalysed by UTP--glucose-1-phosphate uridylyltransferase: galU (VI35_03825).

## UDP-MurNAc biosynthesis, anhMurNAc => UDP-MurNAc (module M00996, partly present)
1) 1,6-Anhydro-N-acetyl-beta-muramate => N-Acetylmuramic acid 6-phosphate. ATP + 1,6-Anhydro-N-acetyl-beta-muramate + H2O <=> ADP + N-Acetylmuramic acid 6-phosphate (R12755, EC 2.7.1.170). Catalysed by anhydro-N-acetylmuramic acid kinase: VI35_05720.
2) N-Acetylmuramic acid 6-phosphate => N-Acetylmuramate. N-Acetylmuramic acid 6-phosphate + H2O <=> N-Acetylmuramate + Orthophosphate (R11785, EC 3.1.3.105). Catalysed by N-acetyl-D-muramate 6-phosphate phosphatase: VI35_11155.
3) N-Acetylmuramate => N-Acetylmuramic acid alpha-1-phosphate. N-Acetylmuramate + ATP <=> N-Acetylmuramic acid alpha-1-phosphate + ADP (R11024, EC 2.7.1.221). Catalysed by N-acetylmuramate 1-kinase: VI35_16490.
4) N-Acetylmuramic acid alpha-1-phosphate => UDP-N-acetylmuramate. Reaction R11025.

## Further reactions
  N-Acetyl-D-glucosamine => N-Acetyl-D-glucosamine 6-phosphate. ATP + N-Acetyl-D-glucosamine <=> ADP + N-Acetyl-D-glucosamine 6-phosphate (R01201, EC 2.7.1.59). Catalysed by N-acetylglucosamine kinase: VI35_15185.
  alpha-D-Galactose => alpha-D-Galactose 1-phosphate. ATP + alpha-D-Galactose <=> ADP + alpha-D-Galactose 1-phosphate (R01092, EC 2.7.1.6). Catalysed by galactokinase: VI35_09200.
  UDP-glucose <=> UDP-alpha-D-galactose (R00291, EC 5.1.3.2). Catalysed by UDP-glucose 4-epimerase: galE (VI35_00965), galE (VI35_15860).
  D-Glucosamine 6-phosphate => D-Fructose 6-phosphate. D-Glucosamine 6-phosphate + H2O <=> D-Fructose 6-phosphate + Ammonia (R00765, EC 3.5.99.6). Catalysed by glucosamine-6-phosphate deaminase: VI35_06530.
  Chitin => N-Acetyl-D-glucosamine. Chitin + H2O <=> N-Acetyl-D-glucosamine + Chitin (R01206, EC 3.2.1.14). Catalysed by chitinase: VI35_16365.
  N-Acetyl-D-glucosamine 6-phosphate => D-Glucosamine 6-phosphate. N-Acetyl-D-glucosamine 6-phosphate + H2O <=> D-Glucosamine 6-phosphate + Acetate (R02059, EC 3.5.1.25). Catalysed by N-acetylglucosamine-6-phosphate deacetylase: VI35_06525.
  N-Acetyl-D-glucosamine => N-Acetyl-D-glucosamine 6-phosphate. Protein N(pi)-phospho-L-histidine + N-Acetyl-D-glucosamine <=> Protein histidine + N-Acetyl-D-glucosamine 6-phosphate (R05199, EC 2.7.1.193). Catalysed by sugar PTS system EIIA component: VI35_14715; N-acetylglucosamine PTS system EIICBA or EIICB component: VI35_06535.
  N-Acetyl-D-glucosamine => N-Acetyl-alpha-D-glucosamine 1-phosphate. N-Acetyl-D-glucosamine + ATP <=> N-Acetyl-alpha-D-glucosamine 1-phosphate + ADP (R08968, EC 2.7.1.162, 2.7.1.-). Catalysed by N-acetylmuramate 1-kinase: VI35_16490.
  Chitin => Chitobiose. Chitin + H2O <=> Chitobiose + Chitin (R02334, EC 3.2.1.14). Catalysed by chitinase: VI35_16365.
  Chitobiose => N-Acetyl-D-glucosamine. Chitobiose + H2O <=> 2 N-Acetyl-D-glucosamine (R00022, EC 3.2.1.52). Catalysed by hexosaminidase: VI35_06540.
  N-Acetylmuramate => N-Acetylmuramic acid 6-phosphate. N-Acetylmuramate + Protein N(pi)-phospho-L-histidine <=> N-Acetylmuramic acid 6-phosphate + Protein histidine (R08559, EC 2.7.1.192). Catalysed by sugar PTS system EIIA component: VI35_14715.
  alpha-D-Glucose 6-phosphate <=> beta-D-Fructose 6-phosphate (R02740, EC 5.3.1.9). Catalysed by glucose-6-phosphate isomerase: VI35_00385.
  alpha-D-Glucose 6-phosphate <=> D-Fructose 6-phosphate (R13199, EC 5.3.1.9). Catalysed by glucose-6-phosphate isomerase: VI35_00385.
  D-Glucose 1-phosphate <=> ADP-glucose. ATP + D-Glucose 1-phosphate <=> Diphosphate + ADP-glucose (R00948, EC 2.7.7.27). Catalysed by glucose-1-phosphate adenylyltransferase: glgC (VI35_02690), glgC (VI35_08660).
  D-Glucose 1-phosphate => dTDP-glucose. dTTP + D-Glucose 1-phosphate <=> Diphosphate + dTDP-glucose (R02328, EC 2.7.7.24). Catalysed by glucose-1-phosphate thymidylyltransferase: rfbA (VI35_13805).
  D-Fructose => D-Fructose 6-phosphate. ATP + D-Fructose <=> ADP + D-Fructose 6-phosphate (R00760, EC 2.7.1.4). Catalysed by fructokinase: VI35_03190.
  D-Glucose => alpha-D-Glucose 6-phosphate. Protein N(pi)-phospho-L-histidine + D-Glucose <=> Protein histidine + alpha-D-Glucose 6-phosphate (R02738, EC 2.7.1.199). Catalysed by sugar PTS system EIIA component: VI35_14715; glucose PTS system EIICB or EIICBA component: VI35_15570.

## Modules complete in this genome
  UDP-Glc biosynthesis, Glc => UDP-Glc (M00549)
  UDP-Gal biosynthesis, Gal => UDP-Gal (M00554)
  UDP-GlcNAc biosynthesis, prokaryotes, Fru-6P => UDP-GlcNAc (M00909)
  UDP-MurNAc biosynthesis, Fru-6P => UDP-MurNAc (M00995)
